Spipo13G0016500 targets (part 3 of 3)
Spirodela polyrhiza, PlantRegMap

Method: promoter scan with the factor's binding motif, no further support

Genes with the motif in their promoter, continued:
Spipo15G0037400, Spipo18G0006200, Spipo6G0034900, Spipo28G0001200, Spipo14G0042900, Spipo2G0093000, Spipo0G0068300, Spipo18G0011600, Spipo1G0069400, Spipo0G0010500, Spipo13G0005900, Spipo20G0037300, Spipo11G0002800, Spipo8G0051300, Spipo20G0017100, Spipo14G0039900, Spipo11G0047700, Spipo4G0030000, Spipo8G0065100, Spipo13G0053600, Spipo9G0046100, Spipo23G0017800, Spipo9G0041600, Spipo8G0038500, Spipo30G0004800,
Spipo7G0018100, Spipo11G0003300, Spipo29G0006400, Spipo9G0035100, Spipo4G0092200, Spipo2G0057800, Spipo21G0016000, Spipo8G0047400, Spipo22G0022400, Spipo5G0031800, Spipo0G0166700, Spipo14G0009800, Spipo3G0114000, Spipo6G0067500, Spipo16G0046100, Spipo23G0018100, Spipo8G0014500, Spipo17G0007700, Spipo10G0034300, Spipo3G0088500, Spipo4G0078400, Spipo19G0020400, Spipo5G0010000, Spipo0G0075700, Spipo0G0047800,
Spipo0G0186800, Spipo11G0029000, Spipo1G0105100, Spipo27G0017600, Spipo0G0186100, Spipo5G0014900, Spipo12G0010000, Spipo9G0029900, Spipo11G0019200, Spipo13G0008000, Spipo1G0083900, Spipo9G0042900, Spipo0G0053300, Spipo5G0030400, Spipo1G0036100, Spipo4G0104300, Spipo18G0013800, Spipo6G0055900, Spipo0G0007900, Spipo0G0023200, Spipo8G0056700, Spipo7G0069300, Spipo22G0000400, Spipo16G0018400, Spipo5G0064000,
Spipo10G0048900, Spipo13G0042300, Spipo7G0041600, Spipo15G0046500, Spipo31G0008900, Spipo10G0014200, Spipo14G0008900, Spipo8G0012800, Spipo19G0013000, Spipo12G0062300, Spipo4G0090500, Spipo3G0049600, Spipo15G0006400, Spipo7G0014200, Spipo5G0055600, Spipo22G0035700, Spipo4G0008100, Spipo15G0003400, Spipo19G0024600, Spipo22G0011800, Spipo12G0042800, Spipo3G0007100, Spipo3G0109900, Spipo1G0117800, Spipo10G0048500,
Spipo8G0011000, Spipo1G0069700, Spipo15G0047500, Spipo17G0043100, Spipo16G0014000, Spipo1G0086000, Spipo0G0074200, Spipo5G0065900, Spipo4G0099700, Spipo9G0046400, Spipo0G0047600, Spipo7G0001800, Spipo4G0056400, Spipo2G0086900, Spipo1G0037000, Spipo3G0023100, Spipo5G0035200, Spipo11G0038300, Spipo6G0005800, Spipo22G0041700, Spipo13G0025800, Spipo4G0080300, Spipo24G0030700, Spipo29G0019900, Spipo7G0050200,
Spipo21G0025000, Spipo0G0032200, Spipo1G0010300, Spipo29G0000700, Spipo14G0019300, Spipo4G0047600, Spipo0G0162100, Spipo8G0069600, Spipo0G0064800, Spipo12G0052100, Spipo0G0038000, Spipo14G0047700, Spipo11G0057200, Spipo16G0007600, Spipo22G0040600, Spipo0G0104200, Spipo14G0036600, Spipo1G0046600, Spipo1G0000400, Spipo8G0021000, Spipo0G0078000, Spipo1G0117700, Spipo2G0062300, Spipo4G0041700, Spipo1G0047900,
Spipo8G0047800, Spipo5G0077900, Spipo12G0022400, Spipo22G0015800, Spipo14G0046300, Spipo4G0046700, Spipo0G0034000, Spipo4G0007100, Spipo3G0091400, Spipo21G0001600, Spipo15G0047200, Spipo0G0129200, Spipo14G0050400, Spipo5G0041900, Spipo21G0039100, Spipo16G0051600, Spipo11G0008900, Spipo17G0014800, Spipo7G0055900, Spipo5G0004800, Spipo0G0141700, Spipo0G0154400, Spipo28G0012200, Spipo11G0047800, Spipo16G0047100,
Spipo5G0039500, Spipo18G0011400, Spipo1G0102400, Spipo3G0105500, Spipo14G0011000, Spipo9G0044700, Spipo0G0142200, Spipo10G0001000, Spipo16G0011400, Spipo29G0003200, Spipo7G0025800, Spipo8G0050100, Spipo4G0042800, Spipo0G0150400, Spipo22G0030100, Spipo0G0182400, Spipo22G0029200, Spipo27G0020800, Spipo6G0070900, Spipo1G0088800, Spipo11G0019700, Spipo11G0025400, Spipo19G0026600, Spipo12G0008800, Spipo24G0024600,
Spipo0G0010000, Spipo3G0113300, Spipo15G0026100, Spipo7G0062600, Spipo0G0062000, Spipo2G0058500, Spipo5G0008900, Spipo29G0008800, Spipo0G0093900, Spipo2G0118500, Spipo12G0015400, Spipo32G0004500, Spipo9G0035000, Spipo4G0045000, Spipo26G0030000, Spipo20G0000600, Spipo5G0028900, Spipo0G0085400, Spipo28G0004800, Spipo29G0015200, Spipo22G0026400, Spipo0G0063200, Spipo2G0122700, Spipo4G0041400, Spipo9G0035800,
Spipo0G0161800, Spipo1G0104500, Spipo3G0032800, Spipo25G0006400, Spipo13G0037600, Spipo17G0039900, Spipo24G0002900, Spipo21G0008300, Spipo21G0033600, Spipo30G0002800, Spipo2G0118200, Spipo12G0009400, Spipo19G0036500, Spipo20G0025200, Spipo11G0051200, Spipo3G0060900, Spipo0G0055100, Spipo1G0076100, Spipo21G0001300, Spipo4G0006100, Spipo2G0002100, Spipo22G0038300, Spipo4G0068200, Spipo29G0007300, Spipo0G0066100,
Spipo23G0021200, Spipo29G0008100, Spipo4G0090600, Spipo26G0016200, Spipo0G0163700, Spipo18G0011300, Spipo10G0056500, Spipo0G0051900, Spipo19G0009800, Spipo1G0098800, Spipo4G0041800, Spipo29G0028700, Spipo13G0000700, Spipo27G0003200, Spipo8G0053800, Spipo20G0018300, Spipo16G0030400, Spipo20G0006800, Spipo15G0007300, Spipo3G0027000, Spipo29G0000600, Spipo11G0025500, Spipo0G0058100, Spipo1G0102500, Spipo2G0037000,
Spipo27G0018600, Spipo22G0028100, Spipo11G0025200, Spipo0G0076000, Spipo0G0003100, Spipo18G0030800, Spipo3G0075600, Spipo3G0094300, Spipo8G0009300, Spipo18G0025000, Spipo1G0103300, Spipo23G0039500, Spipo6G0065700, Spipo25G0001200, Spipo6G0044200, Spipo24G0006900, Spipo8G0062900, Spipo28G0013700, Spipo0G0125900, Spipo0G0092900, Spipo4G0100100, Spipo2G0102100, Spipo0G0060300, Spipo21G0002800, Spipo7G0011000,
Spipo21G0014200, Spipo29G0022600, Spipo13G0049700, Spipo10G0045700, Spipo2G0011700, Spipo30G0013900, Spipo1G0054000, Spipo7G0048500, Spipo4G0062100, Spipo12G0009600, Spipo23G0041900, Spipo29G0008000, Spipo24G0016600, Spipo21G0024800, Spipo4G0097800, Spipo15G0048300, Spipo4G0078800, Spipo1G0078400, Spipo0G0115600, Spipo14G0018600, Spipo22G0005700, Spipo1G0048900, Spipo11G0064400, Spipo1G0010400, Spipo15G0017300,
Spipo7G0004700, Spipo4G0027700, Spipo6G0002000, Spipo9G0057200, Spipo1G0005400, Spipo0G0110700, Spipo19G0015100, Spipo27G0008700, Spipo5G0063800, Spipo20G0009900, Spipo6G0042100, Spipo14G0054400, Spipo6G0003600, Spipo1G0019400, Spipo15G0013600, Spipo7G0045500, Spipo5G0048300, Spipo14G0016800, Spipo14G0050100, Spipo11G0059300, Spipo16G0054000, Spipo29G0025200, Spipo23G0007500, Spipo7G0043100, Spipo20G0028100,
Spipo23G0017500, Spipo2G0058900, Spipo2G0039800, Spipo19G0020600, Spipo11G0054600, Spipo21G0034800, Spipo2G0115800, Spipo0G0044600, Spipo17G0000600, Spipo9G0017100, Spipo8G0034900, Spipo17G0005500, Spipo29G0013000, Spipo9G0053300, Spipo19G0005400, Spipo20G0010500, Spipo13G0023900, Spipo4G0010200, Spipo1G0117300, Spipo31G0006600, Spipo25G0003500, Spipo17G0037600, Spipo6G0074700, Spipo0G0167400, Spipo5G0061200,
Spipo20G0025700, Spipo2G0094900, Spipo3G0113200, Spipo5G0056000, Spipo11G0065100, Spipo20G0028400, Spipo2G0070200, Spipo2G0037600, Spipo23G0034800, Spipo10G0035600, Spipo0G0160800, Spipo4G0023100, Spipo5G0047100, Spipo1G0104600, Spipo10G0004600, Spipo12G0042700, Spipo8G0049100, Spipo9G0000100, Spipo2G0029100, Spipo0G0146900, Spipo14G0041700, Spipo30G0007300, Spipo9G0010200, Spipo7G0040800, Spipo28G0014600,
Spipo1G0100700, Spipo0G0152800, Spipo12G0049400, Spipo6G0062000, Spipo13G0025000, Spipo6G0011600, Spipo3G0093200, Spipo17G0047000, Spipo22G0006600, Spipo0G0153100, Spipo5G0030900, Spipo4G0026800, Spipo31G0012300, Spipo16G0022400, Spipo12G0063100, Spipo19G0006300, Spipo10G0004500, Spipo11G0045800, Spipo28G0019500, Spipo2G0102600, Spipo7G0015500, Spipo22G0003700, Spipo1G0073000, Spipo3G0087200, Spipo17G0042200,
Spipo16G0024700, Spipo22G0028400, Spipo23G0033800, Spipo0G0075300, Spipo2G0106800, Spipo10G0028800, Spipo2G0043000, Spipo28G0014300, Spipo4G0059900, Spipo6G0056200, Spipo3G0014400, Spipo16G0046500, Spipo16G0003000, Spipo16G0043800, Spipo2G0052200, Spipo14G0005100, Spipo0G0156400, Spipo9G0051300, Spipo20G0035800, Spipo9G0033300, Spipo14G0038800, Spipo17G0028900, Spipo0G0126000, Spipo5G0050300, Spipo17G0010500,
Spipo3G0092200, Spipo2G0049700, Spipo18G0020800, Spipo9G0040700, Spipo9G0044400, Spipo16G0032500, Spipo28G0014400, Spipo30G0013700, Spipo1G0062600, Spipo0G0043200, Spipo1G0037900, Spipo4G0035800, Spipo5G0033600, Spipo16G0054800, Spipo12G0046800, Spipo2G0107500, Spipo30G0001600, Spipo19G0009900, Spipo17G0023400, Spipo21G0025100, Spipo11G0028400, Spipo5G0061900, Spipo8G0070200, Spipo2G0049000, Spipo27G0007800,
Spipo18G0016400, Spipo4G0029700, Spipo4G0105300, Spipo13G0054700, Spipo19G0009000, Spipo10G0022900, Spipo23G0026600, Spipo0G0124300, Spipo23G0032000, Spipo7G0021400, Spipo24G0002500, Spipo5G0012400, Spipo22G0011300, Spipo7G0008800, Spipo10G0013100, Spipo7G0057600, Spipo9G0033000, Spipo20G0023700, Spipo17G0025800, Spipo23G0008400, Spipo9G0066700, Spipo8G0053500, Spipo2G0087900, Spipo2G0080900, Spipo22G0038200,
Spipo11G0029300, Spipo1G0015900, Spipo2G0002900, Spipo19G0009100, Spipo2G0060600, Spipo3G0018300, Spipo29G0018900, Spipo8G0046200, Spipo29G0005200, Spipo15G0026600, Spipo0G0112800, Spipo17G0046800, Spipo0G0142500, Spipo19G0000900, Spipo17G0046400, Spipo4G0060200, Spipo3G0020800, Spipo9G0036000, Spipo16G0012300, Spipo7G0068800, Spipo16G0001600, Spipo5G0008300, Spipo29G0009400, Spipo2G0045300, Spipo2G0087300,
Spipo19G0035900, Spipo4G0079000, Spipo19G0019500, Spipo20G0023300, Spipo16G0024100, Spipo0G0016700, Spipo4G0012200, Spipo12G0042400, Spipo0G0025100, Spipo1G0010100, Spipo3G0087100, Spipo2G0094400, Spipo15G0045300, Spipo30G0010500, Spipo16G0039000, Spipo2G0011500, Spipo3G0109200, Spipo0G0076100, Spipo18G0037500, Spipo3G0112700, Spipo8G0014000, Spipo15G0022300, Spipo1G0040200, Spipo16G0052700, Spipo23G0000800,
Spipo1G0013400, Spipo0G0070600, Spipo5G0063100, Spipo0G0116600, Spipo0G0000700, Spipo6G0003200, Spipo15G0022900, Spipo10G0023600, Spipo12G0058900, Spipo16G0034100, Spipo22G0011100, Spipo0G0032900, Spipo1G0048100, Spipo18G0014000, Spipo2G0011300, Spipo20G0011700, Spipo11G0030100, Spipo4G0023000, Spipo11G0001700, Spipo8G0043700, Spipo14G0046000, Spipo0G0116400, Spipo6G0009300, Spipo5G0003200, Spipo14G0036700,
Spipo18G0019800, Spipo16G0023200, Spipo4G0006600, Spipo16G0014300, Spipo20G0037600, Spipo6G0014900, Spipo0G0113500, Spipo18G0034100, Spipo17G0026200, Spipo8G0047300, Spipo20G0037700, Spipo4G0053400, Spipo2G0096100, Spipo16G0001200, Spipo1G0004000, Spipo0G0138100, Spipo6G0048400, Spipo1G0039000, Spipo3G0009500, Spipo5G0067400, Spipo8G0013000, Spipo22G0017600, Spipo8G0066600, Spipo4G0094300, Spipo19G0038000,
Spipo14G0007300, Spipo2G0022900, Spipo31G0012200, Spipo23G0037000, Spipo13G0015200, Spipo3G0009700, Spipo4G0004900, Spipo18G0010500, Spipo0G0078700, Spipo3G0079600, Spipo5G0066000, Spipo3G0008800, Spipo18G0034300, Spipo1G0029100, Spipo5G0005000, Spipo4G0084500, Spipo5G0036500, Spipo12G0023300, Spipo5G0071900, Spipo5G0012200, Spipo13G0042400, Spipo0G0113200, Spipo4G0108000, Spipo8G0011300, Spipo6G0016000,
Spipo14G0039300, Spipo8G0036400, Spipo23G0039400, Spipo25G0017100, Spipo13G0032000, Spipo3G0007800, Spipo1G0084200, Spipo3G0010200, Spipo21G0039300, Spipo12G0054500, Spipo6G0062300, Spipo31G0013400, Spipo16G0045200, Spipo13G0039400, Spipo29G0016500, Spipo31G0000600, Spipo1G0072800, Spipo29G0024900, Spipo12G0040500, Spipo0G0122500, Spipo21G0027700, Spipo28G0017100, Spipo6G0019400, Spipo4G0098700, Spipo1G0107500,
Spipo14G0028300, Spipo29G0023600, Spipo23G0008900, Spipo28G0010600, Spipo23G0026700, Spipo31G0013300, Spipo11G0036200, Spipo18G0014900, Spipo11G0035700, Spipo28G0014900, Spipo1G0116700, Spipo2G0085300, Spipo12G0013300, Spipo28G0009800, Spipo3G0061200, Spipo3G0036800, Spipo22G0006300, Spipo15G0001000, Spipo21G0020500, Spipo22G0034900, Spipo21G0014900, Spipo4G0048700, Spipo13G0039000, Spipo15G0019700, Spipo0G0001600,
Spipo18G0026000, Spipo9G0051900, Spipo11G0020000, Spipo13G0030200, Spipo1G0070900, Spipo4G0031200, Spipo8G0052300, Spipo11G0052400, Spipo29G0007900, Spipo6G0016300, Spipo14G0050500, Spipo3G0003700, Spipo5G0020400, Spipo18G0033700, Spipo1G0114000, Spipo5G0050000, Spipo1G0040400, Spipo1G0006200, Spipo3G0098800, Spipo21G0025900, Spipo4G0114600, Spipo7G0011700, Spipo2G0104900, Spipo6G0059900, Spipo4G0008700,
Spipo4G0014600, Spipo4G0008200, Spipo32G0008100, Spipo24G0005300, Spipo31G0005500, Spipo2G0010200, Spipo4G0013300, Spipo30G0013600, Spipo10G0050400, Spipo4G0028100, Spipo11G0034500, Spipo14G0018100, Spipo11G0032700, Spipo0G0124800, Spipo3G0048400, Spipo19G0000600, Spipo3G0025000, Spipo29G0003700, Spipo7G0061900, Spipo13G0017600, Spipo0G0183500, Spipo13G0026200, Spipo1G0074800, Spipo30G0016100, Spipo22G0040500,
Spipo22G0015400, Spipo13G0005600, Spipo5G0048400, Spipo8G0050000, Spipo12G0052900, Spipo2G0042100, Spipo17G0046900, Spipo29G0025600, Spipo22G0032800, Spipo29G0003300, Spipo17G0000100, Spipo6G0037900, Spipo23G0025300, Spipo6G0021400, Spipo7G0044700, Spipo12G0002500, Spipo16G0013200, Spipo1G0084800, Spipo6G0033300, Spipo22G0036900, Spipo17G0027000, Spipo9G0058800, Spipo15G0002500, Spipo11G0006800, Spipo4G0014100,
Spipo22G0038700, Spipo13G0051200, Spipo5G0052300, Spipo18G0036500, Spipo22G0002900, Spipo5G0039100, Spipo2G0041100, Spipo17G0009400, Spipo0G0074900, Spipo28G0017600, Spipo0G0045200, Spipo6G0049500, Spipo1G0107100, Spipo21G0010800, Spipo3G0082900, Spipo2G0061200, Spipo3G0041100, Spipo1G0055500, Spipo2G0123000, Spipo2G0003600, Spipo0G0181800, Spipo6G0007400, Spipo3G0056100, Spipo20G0024400, Spipo0G0133100,
Spipo21G0015700, Spipo0G0035700, Spipo21G0032000, Spipo4G0056100, Spipo0G0106300, Spipo32G0000600, Spipo3G0103000, Spipo24G0032000, Spipo11G0059200, Spipo21G0015200, Spipo1G0035600, Spipo16G0045300, Spipo7G0052300, Spipo0G0103300, Spipo30G0014100, Spipo11G0035400, Spipo9G0065000, Spipo11G0033900, Spipo1G0094200, Spipo0G0033800, Spipo18G0028600, Spipo6G0053900, Spipo22G0012900, Spipo14G0048100, Spipo16G0008800,
Spipo0G0152700, Spipo20G0029400, Spipo27G0009800, Spipo3G0033300, Spipo1G0112700, Spipo30G0002300, Spipo0G0029500, Spipo18G0015100, Spipo3G0004400, Spipo4G0022800, Spipo6G0013000, Spipo5G0002600, Spipo18G0019600, Spipo16G0033600, Spipo18G0018500, Spipo0G0010700, Spipo12G0000300, Spipo5G0021700, Spipo6G0036100, Spipo11G0024300, Spipo32G0011000, Spipo22G0025700, Spipo1G0046400, Spipo1G0113800, Spipo1G0116200,
Spipo11G0047300, Spipo15G0035000, Spipo7G0014600, Spipo3G0069700, Spipo0G0008600, Spipo1G0002300, Spipo19G0019400, Spipo10G0056000, Spipo13G0032900, Spipo4G0055900, Spipo2G0038300, Spipo15G0038100, Spipo9G0040400, Spipo4G0069200, Spipo13G0013100, Spipo1G0051400, Spipo14G0054600, Spipo14G0017400, Spipo2G0062900, Spipo11G0040400, Spipo18G0012200, Spipo16G0051800, Spipo20G0012300, Spipo0G0019400, Spipo8G0067800,
Spipo2G0020100, Spipo7G0009700, Spipo0G0003800, Spipo2G0002800, Spipo1G0121500, Spipo31G0011600, Spipo13G0019900, Spipo8G0004500, Spipo4G0093700, Spipo28G0015000, Spipo20G0014600, Spipo9G0020500, Spipo0G0120100, Spipo6G0046900, Spipo5G0008800, Spipo8G0008300, Spipo5G0013800, Spipo7G0057300, Spipo3G0024900, Spipo0G0020300, Spipo0G0172500, Spipo3G0110600, Spipo10G0054800, Spipo26G0010400, Spipo8G0057900,
Spipo0G0180300, Spipo1G0081500, Spipo4G0095400, Spipo14G0057500, Spipo3G0076200, Spipo2G0039400, Spipo0G0071600, Spipo8G0055600, Spipo24G0015100, Spipo7G0066300, Spipo7G0017700, Spipo15G0040400, Spipo4G0023800, Spipo1G0067300, Spipo2G0105000, Spipo3G0109800, Spipo2G0125300, Spipo3G0090000, Spipo3G0098600, Spipo26G0021100, Spipo31G0012800, Spipo12G0035800, Spipo1G0081300, Spipo2G0097600, Spipo26G0007200,
Spipo2G0099100, Spipo23G0017600, Spipo10G0010200, Spipo8G0048000, Spipo26G0015700, Spipo7G0003100, Spipo0G0029400, Spipo1G0104700, Spipo28G0025000, Spipo5G0012700, Spipo14G0030300, Spipo22G0034800, Spipo7G0036800, Spipo31G0008500, Spipo20G0024500, Spipo6G0062200, Spipo0G0118900, Spipo1G0062200, Spipo4G0008500, Spipo11G0051700, Spipo0G0004800, Spipo7G0051700, Spipo2G0029300, Spipo0G0064700, Spipo28G0011400,
Spipo0G0013600, Spipo10G0006600, Spipo16G0054700, Spipo2G0031400, Spipo22G0003200, Spipo15G0046700, Spipo1G0112000, Spipo17G0042500, Spipo0G0090500, Spipo8G0053400, Spipo9G0032600, Spipo7G0028200, Spipo12G0020600, Spipo2G0073300, Spipo6G0044400, Spipo17G0007900, Spipo7G0060600, Spipo3G0035200, Spipo3G0047700, Spipo4G0043500, Spipo0G0019900, Spipo29G0028200, Spipo2G0046000, Spipo9G0028200, Spipo16G0010900,
Spipo27G0003100, Spipo14G0010000, Spipo2G0111200, Spipo0G0138000, Spipo0G0014800, Spipo13G0042000, Spipo25G0009400, Spipo5G0076800, Spipo9G0049800, Spipo0G0055000, Spipo12G0046000, Spipo1G0027600, Spipo15G0001300, Spipo23G0018600, Spipo4G0002200, Spipo9G0053400, Spipo11G0042700, Spipo7G0049500, Spipo29G0024600, Spipo9G0061300, Spipo3G0019500, Spipo5G0012500, Spipo8G0047100, Spipo14G0035500, Spipo0G0014100,
Spipo11G0035100, Spipo3G0051200, Spipo31G0001500, Spipo0G0049100, Spipo16G0027500, Spipo23G0022900, Spipo7G0053000, Spipo0G0111700, Spipo8G0068400, Spipo19G0015600, Spipo20G0033600, Spipo17G0008700, Spipo16G0013400, Spipo7G0031200, Spipo0G0030800, Spipo8G0010300, Spipo22G0000200, Spipo22G0040300, Spipo7G0027000, Spipo5G0069400, Spipo1G0102000, Spipo1G0124400, Spipo0G0066900, Spipo26G0013500, Spipo0G0064600,
Spipo19G0037200, Spipo17G0006600, Spipo23G0026800, Spipo27G0008400, Spipo9G0026600, Spipo0G0155500, Spipo4G0089700, Spipo5G0019900, Spipo28G0007200, Spipo4G0027500, Spipo0G0155700, Spipo14G0009300, Spipo11G0048500, Spipo4G0077100, Spipo4G0096600, Spipo2G0118300, Spipo19G0030600, Spipo4G0046200, Spipo8G0069300, Spipo0G0022900, Spipo4G0110600, Spipo29G0019300, Spipo7G0027800, Spipo4G0098000, Spipo0G0174600,
Spipo3G0071600, Spipo1G0100200, Spipo25G0005300, Spipo3G0030700, Spipo20G0019500, Spipo16G0000500, Spipo21G0025200, Spipo1G0096800, Spipo14G0044600, Spipo3G0043000, Spipo11G0031400, Spipo3G0069600, Spipo20G0023200, Spipo6G0068700, Spipo23G0031800, Spipo5G0078000, Spipo0G0133200, Spipo4G0108200, Spipo6G0023500, Spipo2G0125700, Spipo4G0070700, Spipo0G0132600, Spipo2G0097100, Spipo2G0029200, Spipo2G0003900,
Spipo30G0000800, Spipo0G0015500, Spipo15G0045400, Spipo26G0002100, Spipo18G0005100, Spipo9G0006800, Spipo2G0004600, Spipo21G0020400, Spipo26G0028100, Spipo8G0031100, Spipo2G0051200, Spipo11G0049300, Spipo3G0049100, Spipo5G0002700, Spipo2G0098600, Spipo4G0058700, Spipo1G0102300, Spipo13G0026300, Spipo11G0019400, Spipo28G0020200, Spipo20G0034900, Spipo16G0005800, Spipo0G0106200, Spipo6G0031100, Spipo30G0013800,
Spipo23G0035300, Spipo20G0009300, Spipo19G0037800, Spipo19G0032800, Spipo2G0076900, Spipo5G0008600, Spipo0G0124700, Spipo18G0009100, Spipo10G0016500, Spipo12G0066500, Spipo5G0064600, Spipo12G0051300, Spipo13G0032200, Spipo5G0057700, Spipo2G0124500, Spipo1G0024700, Spipo2G0068700, Spipo15G0034500, Spipo28G0003500, Spipo4G0003500, Spipo13G0035200, Spipo14G0037200, Spipo6G0061900, Spipo11G0032800, Spipo15G0029700,
Spipo23G0004200, Spipo10G0046300, Spipo25G0008800, Spipo0G0120000, Spipo9G0005800, Spipo11G0063500, Spipo4G0112200, Spipo15G0006100, Spipo1G0059500, Spipo3G0010100, Spipo16G0013300, Spipo6G0071800, Spipo4G0026600, Spipo3G0066500, Spipo12G0012200, Spipo0G0019300, Spipo4G0032800, Spipo1G0025500, Spipo0G0154200, Spipo3G0099500, Spipo1G0101800, Spipo26G0029100, Spipo1G0083500, Spipo14G0041300, Spipo8G0040400,
Spipo21G0018100, Spipo15G0027500, Spipo13G0022000, Spipo31G0011000, Spipo1G0031600, Spipo30G0001200, Spipo11G0013700, Spipo16G0025000, Spipo0G0022800, Spipo15G0021600, Spipo23G0016800, Spipo23G0021400, Spipo10G0041900, Spipo12G0040300, Spipo12G0030000, Spipo7G0035300, Spipo13G0028600, Spipo15G0036200, Spipo17G0005700, Spipo1G0087700, Spipo7G0000400, Spipo4G0001600, Spipo20G0035100, Spipo18G0027300, Spipo9G0009800,
Spipo8G0066800, Spipo17G0029100, Spipo9G0068600, Spipo1G0089800, Spipo7G0062000, Spipo22G0042300, Spipo31G0005400, Spipo10G0019700, Spipo29G0012100, Spipo4G0046300, Spipo24G0010900, Spipo17G0018200, Spipo23G0017400, Spipo5G0051000, Spipo6G0057200, Spipo19G0020200, Spipo9G0055300, Spipo3G0001500, Spipo16G0042600, Spipo1G0068000, Spipo4G0048800, Spipo12G0051000, Spipo2G0051900, Spipo4G0026900, Spipo22G0024900,
Spipo20G0020000, Spipo7G0042000, Spipo11G0053800, Spipo17G0001500, Spipo2G0118000, Spipo12G0009500, Spipo1G0084100, Spipo0G0139500, Spipo0G0075400, Spipo9G0050200, Spipo14G0023000, Spipo5G0019500, Spipo4G0034500, Spipo5G0003100, Spipo27G0010300, Spipo14G0053900, Spipo2G0069900, Spipo3G0104000, Spipo14G0025600, Spipo20G0008800, Spipo1G0073600, Spipo15G0043000, Spipo12G0009200, Spipo16G0012400, Spipo6G0074500,
Spipo22G0034500, Spipo6G0062700, Spipo15G0012800, Spipo1G0120900, Spipo24G0000900, Spipo9G0068800, Spipo5G0041100, Spipo0G0019800, Spipo27G0005500, Spipo6G0002700, Spipo30G0014200, Spipo9G0019600, Spipo5G0018100, Spipo24G0006200, Spipo15G0010800, Spipo15G0001600, Spipo11G0059500, Spipo17G0038700, Spipo15G0045900, Spipo1G0055600, Spipo30G0016200, Spipo4G0052700, Spipo7G0015700, Spipo7G0049400, Spipo19G0022700,
Spipo1G0029900, Spipo16G0020100, Spipo0G0006600, Spipo1G0074400, Spipo4G0096000, Spipo2G0050900, Spipo10G0023700, Spipo10G0050700, Spipo30G0010200, Spipo0G0168000, Spipo9G0043300, Spipo6G0039500, Spipo29G0019500, Spipo3G0096600, Spipo15G0043500, Spipo17G0029800, Spipo18G0018800, Spipo31G0001800, Spipo2G0125200, Spipo3G0113400, Spipo28G0005800, Spipo2G0046600, Spipo23G0012200, Spipo1G0038800, Spipo5G0001600,
Spipo8G0005700, Spipo15G0031900, Spipo1G0082600, Spipo32G0006500, Spipo7G0026200, Spipo7G0050400, Spipo22G0032600, Spipo0G0174700, Spipo7G0043800, Spipo2G0045700, Spipo11G0027800, Spipo17G0017700, Spipo5G0055300, Spipo5G0071500, Spipo5G0002500, Spipo5G0006400, Spipo4G0082500, Spipo12G0046500, Spipo5G0063300, Spipo22G0001800, Spipo19G0027500, Spipo6G0027400, Spipo17G0001300, Spipo1G0109900, Spipo1G0018200,
Spipo1G0090600, Spipo22G0025900, Spipo4G0088100, Spipo24G0011300, Spipo1G0100100, Spipo26G0005100, Spipo0G0149300, Spipo23G0030900, Spipo11G0003100, Spipo11G0056800, Spipo12G0051600, Spipo12G0054900, Spipo24G0016500, Spipo15G0029100, Spipo12G0041600, Spipo15G0029000, Spipo16G0021600, Spipo6G0015400, Spipo3G0031400, Spipo11G0061300, Spipo8G0038800, Spipo13G0053900, Spipo16G0053600, Spipo21G0017000, Spipo6G0074600,
Spipo12G0043500, Spipo11G0001200, Spipo2G0120100, Spipo12G0023700, Spipo3G0017600, Spipo5G0016300, Spipo6G0064200, Spipo0G0013300, Spipo4G0068600, Spipo15G0043400, Spipo12G0058300, Spipo8G0049600, Spipo23G0029500, Spipo15G0047100, Spipo11G0063300, Spipo14G0052800, Spipo28G0013100, Spipo2G0048700, Spipo0G0048600, Spipo0G0097800, Spipo4G0086200, Spipo0G0183800, Spipo3G0085500, Spipo2G0024300, Spipo11G0033200,
Spipo18G0000200, Spipo20G0034000, Spipo2G0001300, Spipo6G0024700, Spipo21G0006900, Spipo6G0019600, Spipo26G0023200, Spipo18G0013000, Spipo17G0029900, Spipo13G0014900, Spipo4G0116800, Spipo1G0102200, Spipo6G0057100, Spipo27G0019900, Spipo2G0011000, Spipo17G0028600, Spipo0G0061800, Spipo11G0034800, Spipo7G0002800, Spipo7G0015000, Spipo1G0017800, Spipo3G0102700, Spipo2G0124600, Spipo0G0137700, Spipo30G0014300,
Spipo10G0012100, Spipo7G0028500, Spipo3G0092400, Spipo22G0020100, Spipo9G0068100, Spipo27G0018700, Spipo17G0034600, Spipo29G0024000, Spipo16G0037600, Spipo15G0035300, Spipo1G0046500, Spipo24G0011800, Spipo3G0005300
